Pathway: Histidine metabolism - Edaphobacter sp. 12200R-103
KEGG pathway eda00340
Organism: Edaphobacter sp. 12200R-103 (Prokaryotes > Bacteria > Acidobacteriota > Edaphobacter)
Genes are placed on KEGG's reference pathway by orthology. The organism may not use every step.
Class: Metabolism > Amino acid metabolism

Histidine biosynthesis, PRPP => histidine (module M00026, partly present):
Step 1: 5-Phospho-alpha-D-ribose 1-diphosphate <=> 1-(5-Phospho-D-ribosyl)-ATP. 1-(5-Phospho-D-ribosyl)-ATP + Diphosphate <=> ATP + 5-Phospho-alpha-D-ribose 1-diphosphate (R01071, EC 2.4.2.17). Catalysed by ATP phosphoribosyltransferase: GWR55_09530.
Step 2: 1-(5-Phospho-D-ribosyl)-ATP => Phosphoribosyl-AMP. Reaction R04035. No gene is listed for this step.
Step 3: Phosphoribosyl-AMP => 5-(5-Phospho-D-ribosylaminoformimino)-1-(5-phosphoribosyl)-imidazole-4-carboxamide. Phosphoribosyl-AMP + H2O <=> 5-(5-Phospho-D-ribosylaminoformimino)-1-(5-phosphoribosyl)-imidazole-4-carboxamide (R04037, EC 3.5.4.19). Catalysed by phosphoribosyl-AMP cyclohydrolase: hisI (GWR55_09525).
Step 4: 5-(5-Phospho-D-ribosylaminoformimino)-1-(5-phosphoribosyl)-imidazole-4-carboxamide <=> N-(5'-Phospho-D-1'-ribulosylformimino)-5-amino-1-(5''-phospho-D-ribosyl)-4-imidazolecarboxamide (R04640, EC 5.3.1.16). Catalysed by phosphoribosylformimino-5-aminoimidazole carboxamide ribotide isomerase: GWR55_09575.
Step 5: N-(5'-Phospho-D-1'-ribulosylformimino)-5-amino-1-(5''-phospho-D-ribosyl)-4-imidazolecarboxamide => D-erythro-1-(Imidazol-4-yl)glycerol 3-phosphate. N-(5'-Phospho-D-1'-ribulosylformimino)-5-amino-1-(5''-phospho-D-ribosyl)-4-imidazolecarboxamide + L-Glutamine <=> D-erythro-1-(Imidazol-4-yl)glycerol 3-phosphate + 1-(5'-Phosphoribosyl)-5-amino-4-imidazolecarboxamide + L-Glutamate (R04558, EC 4.3.2.10). Catalysed by imidazole glycerol-phosphate synthase subunit HisF: hisF (GWR55_09565); imidazole glycerol-phosphate synthase subunit HisH: hisH (GWR55_09555).
Step 6: D-erythro-1-(Imidazol-4-yl)glycerol 3-phosphate => 3-(Imidazol-4-yl)-2-oxopropyl phosphate. D-erythro-1-(Imidazol-4-yl)glycerol 3-phosphate <=> 3-(Imidazol-4-yl)-2-oxopropyl phosphate + H2O (R03457, EC 4.2.1.19). Catalysed by imidazoleglycerol-phosphate dehydratase: hisB (GWR55_09545).
Step 7: 3-(Imidazol-4-yl)-2-oxopropyl phosphate <=> L-Histidinol phosphate. L-Histidinol phosphate + 2-Oxoglutarate <=> 3-(Imidazol-4-yl)-2-oxopropyl phosphate + L-Glutamate (R03243, EC 2.6.1.9). Catalysed by histidinol-phosphate aminotransferase: hisC (GWR55_09540).
Step 8: L-Histidinol phosphate => L-Histidinol. Reaction R03013. No gene is listed for this step.
Step 9: L-Histidinol => L-Histidinal. L-Histidinol + NAD+ <=> L-Histidinal + NADH + H+ (R03012, EC 1.1.1.23). Catalysed by histidinol dehydrogenase: hisD (GWR55_09535).
Step 10: L-Histidinal => L-Histidine. L-Histidinal + H2O + NAD+ <=> L-Histidine + NADH + H+ (R01163, EC 1.1.1.23). Catalysed by histidinol dehydrogenase: hisD.

Further reactions:
  N-Formimino-L-glutamate <=> L-Glutamate. 5-Formiminotetrahydrofolate + L-Glutamate <=> Tetrahydrofolate + N-Formimino-L-glutamate (R02287, EC 2.1.2.5). Catalysed by glutamate formiminotransferase / 5-formyltetrahydrofolate cyclo-ligase: ftcD (GWR55_04165).
  L-Histidine => Hercynine. L-Histidine + 3 S-Adenosyl-L-methionine + H+ <=> Hercynine + 3 S-Adenosyl-L-homocysteine (R01169, EC 2.1.1.44). Catalysed by L-histidine Nalpha-methyltransferase: egtD (GWR55_18315).
